Organism: Prunus avium
Source: SweetcherryCyc enzyme list, placed on PMN pathways by enzyme name (computationally predicted pathway/genome database)

Reaction steps:
1. L-glutamate + H+ => 4-aminobutanoate + CO2 (EC 4.1.1.15)
   enzyme: glutamate decarboxylase A, encoded by PAV_SC0000893.1_G1120.1.MK, PAV_SC0000103.1_G1360.1.MK, PAV_SC0001124.1_G240.1.MK
2. 4-aminobutanoate + 2-oxoglutarate => succinate semialdehyde + L-glutamate (EC 2.6.1.19)
   enzyme: 4-aminobutyrate aminotransferase, encoded by PAV_SC0001543.1_G090.1.MK
3. H+ + NADPH + succinate semialdehyde => NADP+ + 4-hydroxybutanoate (EC 1.1.1)
   enzyme: succinate semialdehyde reductase (NADPH), encoded by PAV_SC0000888.1_G250.1.MK, PAV_SC0001877.1_G220.1.MK
4. 4-aminobutanoate + pyruvate => succinate semialdehyde + L-alanine (EC 2.6.1.96)
   enzyme: gamma aminobutyrate transaminase, encoded by PAV_SC0001543.1_G090.1.MK
   follows step 1
5. succinate semialdehyde + H2O + NAD+ => succinate + NADH + 2 H+ (EC 1.2.1.24)
   enzyme: succinate semialdehyde dehydrogenase (NAD+), encoded by PAV_SC0007231.1_G010.1.MK, PAV_SC0001936.1_G010.1.MK
   follows step 2

Genes (8): PAV_SC0000893.1_G1120.1.MK, PAV_SC0000103.1_G1360.1.MK, PAV_SC0001124.1_G240.1.MK, PAV_SC0001543.1_G090.1.MK, PAV_SC0000888.1_G250.1.MK, GLYR1, PAV_SC0007231.1_G010.1.MK, PAV_SC0001936.1_G010.1.MK

The pathway described above is: L-glutamate degradation IV

Identifier: PWY-4321
Synonyms: GABA shunt; 4-aminobutyrate shunt; γ-aminobutyrate shunt
Pathway class: L-glutamate Degradation
Evidence in the reference record: computational

Summary (from the reference record of this pathway):
4-aminobutanoate (GABA) is the major inhibitory neurotransmitter in the mammalian brain. Recent findings suggest that GABA has a role as a signal molecule in plants as well [PMID 15003233]. In both animals and plants GABA is produced by the cytosolic enzyme glutamate decarboxylase. GABA is degraded to succinate by the enzymes γ-aminobutyrate transaminase and NAD-dependent succinate semialdehyde dehydrogenase. The transamination of (GABA) with 2-oxoglutarate to form succinate semialdehyde was first discovered in mammalian brain [PMID 13044808]. The action of these three enzymes combined defines a short pathway known as the GABA shunt, since it channels glutamate into the the TCA cycle I (prokaryotic) bypassing two steps of that cycle. This eukaryotic pathway starts at the cytosol, where GABA is formed from glutamate. GABA then enters the mytochondrion, where the other two enzymes operate [PMID 15003233]. An alternative route of converting succinic semialdehyde is via the cytosolic enzyme γ-hydroxybutyrate dehydrogenase. The role of the alternative product 4-hydroxybutyrate in plants is unclear. While mammals only have 2-oxoglutarate-dependent GABA-transaminase (see GABA shunt), both 2-oxoglutarate-dependent and pyruvate-dependent GABA-transaminase activities have been detected in crude plant extracts. The physiological roles and significance of this pathway include: 1) Assimilates carbons from glutamate to succinate which then enters the TCA cycle and thus functions as part of the mechanism plants use to maintain the carbon-nitrogen balance; 2) Protects plants from oxidative stress by providing the mitochondrial respiratory chain with NADH and succinate, generated in the succinic semialdehyde dehydrogenase reaction; 3) Glutamate decarboxylase (GAD) is activated by acidic pH, and that the reaction catalyzed by GAD removes protons suggesting the pathway may also regulate the cytosolic pH balance; 4) The intermediate metabolite γ-aminobutyrate (GABA) is speculated to function as a nitrogen storage form, a deterrent of plant pathogen, an osmo-regulator, and a plant signal molecule involved in pollen tube growth. For a comprehensive review see [PMID 15003233].
